Organism: Lactuca sativa
Source: MapMan bin assignment (PLAZA 5.0)

Plastid (18):
Lsat_1_v5_gn_0_10501, Lsat_1_v5_gn_1_16260, Lsat_1_v5_gn_1_97741, Lsat_1_v5_gn_2_134260, Lsat_1_v5_gn_2_2221, Lsat_1_v5_gn_3_6620, Lsat_1_v5_gn_5_118161, Lsat_1_v5_gn_5_166181, Lsat_1_v5_gn_7_113600, Lsat_1_v5_gn_7_79780, Lsat_1_v5_gn_8_105740, Lsat_1_v5_gn_8_127980, Lsat_1_v5_gn_8_128201, Lsat_1_v5_gn_8_33901, Lsat_1_v5_gn_8_46800, Lsat_1_v5_gn_9_20520, Lsat_1_v5_gn_9_3760, Lsat_1_v5_gn_9_56500

Mitochondrion and peroxisome (17):
Lsat_1_v5_gn_6_98420, Lsat_1_v5_gn_5_110221, Lsat_1_v5_gn_5_70900, Lsat_1_v5_gn_4_121700, Lsat_1_v5_gn_7_5861, Lsat_1_v5_gn_4_156600, Lsat_1_v5_gn_4_144160, Lsat_1_v5_gn_2_25161, Lsat_1_v5_gn_6_18081, Lsat_1_v5_gn_2_59301, Lsat_1_v5_gn_8_82540, Lsat_1_v5_gn_9_115801, Lsat_1_v5_gn_2_56441, Lsat_1_v5_gn_2_56421, Lsat_1_v5_gn_2_69740, Lsat_1_v5_gn_2_128600, Lsat_1_v5_gn_1_3400

MapMan bin: Cell cycle organisation > organelle division
Identifier: 13.6
Parent bin: Cell cycle organisation
Child terms with annotated genes: Cell cycle organisation > organelle division > plastid division (18); Cell cycle organisation > organelle division > mitochondrion and peroxisome division (17)
